Pathway: Ribosome - Lacrimispora xylanolytica
KEGG pathway lxa03010
Organism: Lacrimispora xylanolytica (Prokaryotes > Bacteria > Clostridia > Lacrimispora)
Derived from the reference map by orthology, which does not show that the pathway is active here.
Class: Genetic Information Processing > Translation

[Genes]
* rpsB (OW255_11885): 30S ribosomal protein S2 [K02967]
* rpsC (OW255_18145): 30S ribosomal protein S3 [K02982]
* rpsD (OW255_18035): 30S ribosomal protein S4 [K02986]
* rpsE (OW255_18090): 30S ribosomal protein S5 [K02988]
* rpsF (OW255_19800): 30S ribosomal protein S6 [K02990]
* rpsG (OW255_18260): 30S ribosomal protein S7 [K02992]
* rpsH (OW255_18105): 30S ribosomal protein S8 [K02994]
* rpsI (OW255_17985): 30S ribosomal protein S9 [K02996]
* rpsJ (OW255_18180): 30S ribosomal protein S10 [K02946]
* rpsK (OW255_18040): 30S ribosomal protein S11 [K02948]
* rpsL (OW255_18265): 30S ribosomal protein S12 [K02950]
* rpsM (OW255_18045): 30S ribosomal protein S13 [K02952]
* OW255_18110: type Z 30S ribosomal protein S14 [K02954]
* rpsO (OW255_15575): 30S ribosomal protein S15 [K02956]
* rpsP (OW255_10420): 30S ribosomal protein S16 [K02959]
* rpsQ (OW255_18130): 30S ribosomal protein S17 [K02961]
* rpsR (OW255_19790): 30S ribosomal protein S18 [K02963]
* rpsS (OW255_18155): 30S ribosomal protein S19 [K02965]
* rpsT (OW255_04885): 30S ribosomal protein S20 [K02968]
* rpsU (OW255_10565): 30S ribosomal protein S21 [K02970]
* rplA (OW255_18740): 50S ribosomal protein L1 [K02863]
* rplB (OW255_18160): 50S ribosomal protein L2 [K02886]
* rplC (OW255_18175): 50S ribosomal protein L3 [K02906]
* rplD (OW255_18170): 50S ribosomal protein L4 [K02926]
* rplE (OW255_18115): 50S ribosomal protein L5 [K02931]
* rplF (OW255_18100): 50S ribosomal protein L6 [K02933]
* rplL (OW255_18730): 50S ribosomal protein L7/L12 [K02935]
* rplI (OW255_19370): 50S ribosomal protein L9 [K02939]
* rplJ (OW255_18735): 50S ribosomal protein L10 [K02864]
* rplK (OW255_18745): 50S ribosomal protein L11 [K02867]
* rplM (OW255_17990): 50S ribosomal protein L13 [K02871]
* rplN (OW255_18125): 50S ribosomal protein L14 [K02874]
* rplO (OW255_18080): 50S ribosomal protein L15 [K02876]
* rplP (OW255_18140): 50S ribosomal protein L16 [K02878]
* OW255_18025: 50S ribosomal protein L17 [K02879]
* rplR (OW255_18095): 50S ribosomal protein L18 [K02881]
* rplS (OW255_10440): 50S ribosomal protein L19 [K02884]
* rplT (OW255_09330): 50S ribosomal protein L20 [K02887]
* rplU (OW255_11030): 50S ribosomal protein L21 [K02888]
* rplV (OW255_18150): 50S ribosomal protein L22 [K02890]
* rplW (OW255_18165): 50S ribosomal protein L23 [K02892]
* rplX (OW255_18120): 50S ribosomal protein L24 [K02895]
* rpmA (OW255_11020): 50S ribosomal protein L27 [K02899]
* rpmB (OW255_11300): 50S ribosomal protein L28 [K02902]
* rpmC (OW255_18135): 50S ribosomal protein L29 [K02904]
* rpmD (OW255_18085): 50S ribosomal protein L30 [K02907]
* rpmE (OW255_18675): 50S ribosomal protein L31 [K02909]
* rpmF (OW255_11550): 50S ribosomal protein L32 [K02911]
* rpmG (OW255_18760): 50S ribosomal protein L33 [K02913]
* rpmH (OW255_00040): 50S ribosomal protein L34 [K02914]
* rpmI (OW255_09325): 50S ribosomal protein L35 [K02916]
* rpmJ (OW255_18050): 50S ribosomal protein L36 [K02919]
* OW255_20015: 16S ribosomal RNA [K01977]
* OW255_04395: 16S ribosomal RNA [K01977]
* OW255_20750: 23S ribosomal RNA [K01980]
